Organism: Tilletiopsis washingtonensis. Proteins placed by automatic annotation (unreviewed entries).

Sub-pathway: 2-oxobutanoate from L-threonine
Step 1 of 1: threonine ammonia-lyase (EC 4.3.1.19). Genes: FA09DRAFT_330516 (A0A316Z6X1)
  L-threonine = 2-oxobutanoate + NH4(+) [RHEA:22108]

Sub-pathway: L-isoleucine from 2-oxobutanoate
Step 1 of 4: acetolactate synthase (EC 2.2.1.6). Genes: FA09DRAFT_329407 (A0A316ZB78)
  2 pyruvate + H(+) = (2S)-2-acetolactate + CO2 [RHEA:25249]
Step 3 of 4: dihydroxy-acid dehydratase (EC 4.2.1.9). Genes: FA09DRAFT_338862 (A0A316Z7Y7), FA09DRAFT_327276 (A0A316ZJR4)
  (2R)-2,3-dihydroxy-3-methylbutanoate = 3-methyl-2-oxobutanoate + H2O [RHEA:24809]
  (2R,3R)-2,3-dihydroxy-3-methylpentanoate = (S)-3-methyl-2-oxopentanoate + H2O [RHEA:27694]

Not placed at a step:
Other members. Genes: FA09DRAFT_340307 (A0A316Z6C0), FA09DRAFT_295986 (A0A316ZBK4)

Pathway: L-isoleucine biosynthesis (amino-acid biosynthesis) in Tilletiopsis washingtonensis.
